CDP-diacylglycerol degradation in Kosakonia oryzendophytica

Class: Phospholipid metabolism. Proteins placed by automatic annotation (unreviewed entries).

Sub-pathway: phosphatidate from CDP-diacylglycerol
Step 1 of 1: CDP-diacylglycerol diphosphatase (EC 3.6.1.26). Genes: cdh (GA0061071_11338, A0A1C4DMA2)
  a CDP-1,2-diacyl-sn-glycerol + H2O = a 1,2-diacyl-sn-glycero-3-phosphate + CMP + 2 H(+) [RHEA:15221]
